Riboflavin/FAD biosynthesis in Cysteiniphilum QT6929

Genome GCF_030035755.1 (Gammaproteobacteria); 7 of 12 orthologous groups present.

- ribA, GTP cyclohydrolase II (COG0807; EC 3.5.4.25): NYP54_RS01425 (WP_283156844.1, 199 aa), NYP54_RS04560 (WP_283157355.1, 402 aa)
  GTP + 4 H2O = 2,5-diamino-6-hydroxy-4-(5-phosphoribosylamino)-pyrimidine + formate + 2 phosphate + 3 H(+)
- RibD1, Diaminohydroxyphosphoribosylaminopyrimidine deaminase (COG0117; EC 3.5.4.26): NYP54_RS01435 (WP_283156846.1, 387 aa), NYP54_RS04570 (WP_283157357.1, 353 aa)
  2,5-diamino-6-hydroxy-4-(5-phosphoribosylamino)-pyrimidine + H2O + H(+) = 5-amino-6-(5-phospho-D-ribosylamino)uracil + NH4(+)
- RibD2, 5-amino-6-(5-phosphoribosylamino)uracil reductase (COG1985; EC 1.1.1.193): NYP54_RS01435 (WP_283156846.1, 387 aa), NYP54_RS04570 (WP_283157357.1, 353 aa)
  5-amino-6-(5-phospho-D-ribitylamino)uracil + NADP(+) = 5-amino-6-(5-phospho-D-ribosylamino)uracil + NADPH + H(+)
- RibB, 3,4-dihydroxy-2-butanone 4-phosphate synthase (COG0108; EC 4.1.99.12): NYP54_RS04560 (WP_283157355.1, 402 aa)
  D-ribulose 5-phosphate = (2S)-2-hydroxy-3-oxobutyl phosphate + formate + H(+)
- RibE, 6,7-dimethyl-8-ribityllumazine synthase (COG0054; EC 2.5.1.78): NYP54_RS04555 (WP_117002169.1, 142 aa)
  (2S)-2-hydroxy-3-oxobutyl phosphate + 5-amino-6-(D-ribitylamino)uracil = 6,7-dimethyl-8-(1-D-ribityl)lumazine + phosphate + 2 H2O + H(+)
- RibC, Riboflavin synthase (COG0307; EC 2.5.1.9): NYP54_RS04565 (WP_283157356.1, 202 aa)
  2 6,7-dimethyl-8-(1-D-ribityl)lumazine + H(+) = 5-amino-6-(D-ribitylamino)uracil + riboflavin
- RibF1, FAD synthase (COG0196; EC 2.7.7.2): NYP54_RS04525 (WP_283157349.1, 312 aa)
  FMN + ATP + H(+) = FAD + diphosphate
Not found in this genome: gch3 (COG2429), ArfB (COG1402), RibCA (COG1731), RifK (COG1339), RibL (COG0615)
